One subsystem of EMBL GEMs Rhodococcus kunmingensis DSM 45001, a genome-scale metabolic model of Rhodococcus kunmingensis DSM 45001: 17 reactions and 9 genes.
The model file names no subsystems; reactions are grouped by the subsystem or pathway that their identifiers have in BiGG, VMH, KEGG or MetaCyc, so a group may be only a fragment of its pathway.

reaction | equation | compartment | EC | gene rule | PMID
Toluene monooxygenase  pWW0 | H+ + NADH + O2 + M-Xylene -> H2O + NAD+ + 3-methylbenzyl alcohol | cytosol | 1.14.13.- | WP_068276762.1 and WP_084435972.1 | -
Benzyl alcohol dehydrogenase | NAD+ + 3-methylbenzyl alcohol -> H+ + NADH + 3-Methylbenzaldehyde | cytosol | 1.1.1.90 | WP_084435970.1 | -
Benzaldehyde dehydrogenase | H2O + NAD+ + 3-Methylbenzaldehyde -> 2 H+ + NADH + M-toluate | cytosol | 1.2.1.28, 1.2.1.3, 1.2.1.7 | WP_068274544.1 | -
Benzoate 1 2 dioxygenase | H+ + NADH + O2 + M-toluate -> NAD+ + 1,2-Dihydroxy-3-methylcyclohexa-3,5-dienecarboxylate | cytosol | 1.14.12.- | WP_068273179.1 and WP_068273180.1 | -
1 2 dihydrodihydroxybenzoate dehydrogenase | NAD+ + 1,2-Dihydroxy-3-methylcyclohexa-3,5-dienecarboxylate -> CO2 + NADH + 3-Methylcatechol | cytosol | 1.3.1.- | WP_068271526.1 | -
Catechol 2 3 dioxygenase  m xylene | O2 + 3-Methylcatechol -> H+ + 2-Hydroxy-6-keto-2,4-heptadienoate | cytosol | 1.13.11.2 | - | -
2 hydroxymuconic semi aldehyde  m xylene | H2O + 2-Hydroxy-6-keto-2,4-heptadienoate -> Acetate + H+ + 2-Oxopent-4-enoate | cytosol | 3.7.1.- | WP_068278395.1 | -
Toluene monooxygenase  pWW0 | H+ + NADH + O2 + P-methyltoluene -> H2O + NAD+ + 4-methylbenzyl alcohol | cytosol | 1.14.13.- | WP_068276762.1 and WP_084435972.1 | -
Benzyl alcohol dehydrogenase | NAD+ + 4-methylbenzyl alcohol -> H+ + NADH + P-methylbenzaldehyde | cytosol | 1.1.1.90 | WP_084435970.1 | -
Benzaldehyde dehydrogenase | H2O + NAD+ + P-methylbenzaldehyde -> 2 H+ + NADH + P-toluate | cytosol | 1.2.1.28, 1.2.1.3, 1.2.1.7 | WP_068274544.1 | -
Benzoate 1 2 dioxygenase | H+ + NADH + O2 + P-toluate -> NAD+ + Cis-1,2-Dihydroxy-4-methylcyclohexa-3,5-diene-1-carboxylate | cytosol | 1.14.12.- | WP_068273179.1 and WP_068273180.1 | -
1 2 dihydrodihydroxybenzoate dehydrogenase | NAD+ + Cis-1,2-Dihydroxy-4-methylcyclohexa-3,5-diene-1-carboxylate -> CO2 + NADH + 4-Methylcatechol | cytosol | 1.3.1.67 | WP_068271526.1 | -
Catechol 2 3 dioxygenase | O2 + 4-Methylcatechol -> H+ + 2-Hydroxy-5-methyl-cis,cis-muconic semialdehyde | cytosol | 1.13.11.2 | - | -
2 hydroxymuconic semi aldehyde  p xylene | H2O + 2-Hydroxy-5-methyl-cis,cis-muconic semialdehyde -> Formate + H+ + 2-Hydroxy-cis-hex-2,4-dienoate | cytosol | 3.7.1.9 | WP_068278395.1 | -
2 oxopent 4 enoate hydratase p xylene | H2O + 2-Hydroxy-cis-hex-2,4-dienoate -> 4-Hydroxy-2-oxohexanoic acid | cytosol | 4.2.1.132 | - | -
4-hydroxy-2-oxopentanoate aldolase(p-xylene) | 4-Hydroxy-2-oxohexanoic acid -> Propanal + Pyruvate | cytosol | 4.1.3.43 | WP_068278397.1 | -
Toluene monooxygenase  pWW0 | H+ + NADH + O2 + Toluene -> H2O + NAD+ + Benzyl alcohol | cytosol | 1.14.13, 1.14.13. | WP_068276762.1 and WP_084435972.1 | -

Genes: WP_084435970.1, WP_068274544.1, WP_068271526.1, WP_068278395.1, WP_068278397.1, WP_068273179.1, WP_068273180.1, WP_068276762.1, WP_084435972.1

Subsystem: Aromatic Compounds Degradation, Toluene Pathway